IMP biosynthesis via salvage pathway in Trichinella spiralis

Class: Purine metabolism. Proteins placed by automatic annotation (unreviewed entries).

Sub-pathway: IMP from hypoxanthine
Step 1 of 1: hypoxanthine phosphoribosyltransferase (EC 2.4.2.8). Genes: HPRT1 (T01_3357, A0A0V1BC73)
  IMP + diphosphate = hypoxanthine + 5-phospho-alpha-D-ribose 1-diphosphate [RHEA:17973]

Not placed at a step:
Other members. Genes: Ampd2 (T01_2046, A0A0V1B2R9)
